Coenzyme metabolism > prenylquinone biosynthesis > accessory protein activities > ABC1-type kinase (COQ8)
Oryza brachyantha, MapMan bin assignment (PLAZA 5.0)

Identifier: 7.8.5.2
Parent bin: Coenzyme metabolism > prenylquinone biosynthesis > accessory protein activities

Genes assigned to this bin (1):
- OB01G23100
